Organism: Arabidopsis lyrata

Inferred computationally, by protein orthology, from the curated rice pathway; names of forms and residue numbers follow that pathway's proteins.

Steps, following the curated links (steps without a link are placed after those that make their inputs):

(1) Branched-chain amino acid aminotransferase
Reaction: 2OG + L-Val → KIV + L-Glu
Takes place in: cytosol
Catalysed by: Homologues of cytokinin-O-glucosyltransferase 2 (LOC_OS04G25800.1), branched-chain-amino-acid:2-oxoglutarate transaminase activity (EC 2.6.1.42)
Where:
  2OG = 2-oxoglutarate(2-)
  L-Val = L-valine zwitterion
  KIV = 3-methyl-2-oxobutanoate
  L-Glu = L-glutamate(1-)
  Homologues of cytokinin-O-glucosyltransferase 2 (LOC_OS04G25800.1) = any of LOC9312058, LOC9301055
Follows, from another pathway: dihydroxy-acid dehydratase
Leads to: step 2

(2) 3-methyl-2-oxobutanoate hydroxymethyltransferase
Reaction: 5,10-methylene-THF + KIV + H2O → 2-dehydropantoate + THF
Takes place in: cytosol
Catalysed by: Homologues of 3-methyl-2-oxobutanoate hydroxymethyltransferase (LOC_OS01G12560.1), 3-methyl-2-oxobutanoate hydroxymethyltransferase activity (EC 2.1.2.11)
Where:
  5,10-methylene-THF = (6R)-5,10-methylenetetrahydrofolic acid
  2-dehydropantoate = 2-dehydropantoic acid
  THF = (6S)-5,6,7,8-tetrahydrofolate(2-)
  Homologues of 3-methyl-2-oxobutanoate hydroxymethyltransferase (LOC_OS01G12560.1) = any of scaffold_403565.1, LOC9314456

(3) Pantoate--beta-alanine ligase
Reaction: L-pantoate + b-Ala + ATP → PanK + PPi + AMP
Takes place in: cytosol
Catalysed by: LOC9301757, pantoate-beta-alanine ligase activity (EC 6.3.2.1)
Where:
  L-pantoate = (R)-pantoate
  b-Ala = beta-alanine zwitterion
  PanK = (R)-pantothenate
Leads on, in another pathway, to: Pantothenate kinase

Genes (5): LOC9301055, LOC9301757, LOC9312058, LOC9314456, scaffold_403565.1

Pathway: Pantothenate biosynthesis I
Plant Reactome R-ALY-1119496; GO: pantothenate biosynthetic process (GO:0015940)

Part of: Cofactor biosyntheses